Flavin biosynthesis

Organism: Citrus clementina
Source: Plant Reactome R-CCL-1119379; GO: FAD biosynthetic process (GO:0006747)

Inferred computationally, by protein orthology, from the curated rice pathway; names of forms and residue numbers follow that pathway's proteins.

Parent pathway: Cofactor biosyntheses

Steps in order:

1. GTP cyclohydrolase II
3 H2O + GTP => 2,5-diamino-6-(ribosylamino)-4-(3H)-pyrimidinone 5'-phosphate + PPi + HCOOH
Location: cytosol
Enzyme or catalyst: GTP cyclohydrolase II, GTP cyclohydrolase II activity (EC 3.5.4.25)
Where:
  2,5-diamino-6-(ribosylamino)-4-(3H)-pyrimidinone 5'-phosphate = 2,5-diamino-4-hydroxy-6-(5-phosphoribosylamino)pyrimidine
  HCOOH = formate
  GTP cyclohydrolase II = any of Homologues of riboflavin biosynthesis protein ribAB (LOC_OS02G36340.1), LOC18035176
  Homologues of riboflavin biosynthesis protein ribAB (LOC_OS02G36340.1) = any of LOC18037817, LOC18035589
Leads to: step 2

2. diaminohydroxyphosphoribosylaminopyrimidine deaminase
2,5-diamino-6-(ribosylamino)-4-(3H)-pyrimidinone 5'-phosphate + H2O => 5-amino-6-(5'-phosphoribosylamino)uracil + NH3
Location: cytosol
Enzyme or catalyst: CICLE_v10013015mg, diaminohydroxyphosphoribosylaminopyrimidine deaminase activity (EC 3.5.4.26)
Where:
  5-amino-6-(5'-phosphoribosylamino)uracil = 5-amino-6-(5-phospho-beta-D-ribosylamino)uracil
Leads to: step 3

3. 5-amino-6-(5-phosphoribosylamino)uracil reductase
5-amino-6-(5'-phosphoribosylamino)uracil + NADPH + H+ => 5-amino-6-(5'-phosphoribitylamino)uracil + NADP+
Location: cytosol
Enzyme or catalyst: CICLE_v10013015mg, 5-amino-6-(5-phosphoribosylamino)uracil reductase activity (EC 1.1.1.193)
Where:
  5-amino-6-(5'-phosphoribitylamino)uracil = 5-amino-6-(5-phospho-D-ribitylamino)uracil

4. riboflavin synthase
6,7-dimethyl-8-(1-D-ribityl)lumazine => 5-amino-6-ribitylamino-2,4(1H,3H)-pyrimidinedione + RIB
Location: cytosol
Enzyme or catalyst: LOC18048778, riboflavin synthase activity (EC 2.5.1.9)
Where:
  5-amino-6-ribitylamino-2,4(1H,3H)-pyrimidinedione = 5-amino-6-(D-ribitylamino)uracil
  RIB = riboflavin(1-)
Leads to: step 5

5. riboflavin kinase
RIB + ATP => FMN + ADP
Location: cytosol
Enzyme or catalyst: riboflavin kinase, riboflavin kinase activity (EC 2.7.1.26)
Where:
  riboflavin kinase = any of LOC18052170, LOC18043567
Leads to: step 6

6. FAD synthetase
FMN + ATP => FAD + PPi
Location: cytosol
Enzyme or catalyst: LOC18043567, FMN adenylyltransferase activity (EC 2.7.7.2)

Genes (7): CICLE_v10013015mg, LOC18035176, LOC18035589, LOC18037817, LOC18043567, LOC18048778, LOC18052170